Organism: Cellulomonas carbonis T26. Proteins placed by automatic annotation (unreviewed entries).

Other members. Genes: prcA (N868_12630, A0A0A0BSS1), prcB (N868_12625, A0A0A0BSU7), pafA (N868_12635, A0A0A0BTH8), N868_12620 (A0A0A0BV04)

Pathway: proteasomal Pup-dependent pathway (protein degradation) in Cellulomonas carbonis T26.
